Organism: Jannaschia seohaensis. Proteins placed by automatic annotation (unreviewed entries).

Sub-pathway: S-methyl-5-thio-alpha-D-ribose 1-phosphate from S-methyl-5'-thioadenosine (phosphorylase route)
Step 1 of 1: S-methyl-5'-thioadenosine phosphorylase (EC 2.4.2.28). Genes: mtnP (BCF38_101714, A0A2Y9A216)
  S-methyl-5'-thioadenosine + phosphate = 5-(methylsulfanyl)-alpha-D-ribose 1-phosphate + adenine [RHEA:11852]

Pathway: L-methionine biosynthesis via salvage pathway (amino-acid biosynthesis) in Jannaschia seohaensis.
